A KEGG organism pathway
Organism: Chryseolinea soli (Prokaryotes > Bacteria > Bacteroidota > Chryseolinea)
Derived from the reference map by orthology, which does not show that the pathway is active here.

[Reaction sequence 1]
1) Pyruvate => (S)-2-Acetolactate. (S)-2-Acetolactate + CO2 <=> 2 Pyruvate (R00226, EC 2.2.1.6). Catalysed by acetolactate synthase I/II/III large subunit: ilvB (D4L85_13200); acetolactate synthase I/III small subunit: D4L85_13195.
2) (S)-2-Acetolactate <=> 3-Hydroxy-3-methyl-2-oxobutanoic acid (R05071, EC 1.1.1.86). Catalysed by ketol-acid reductoisomerase: ilvC (D4L85_13190).
3) 3-Hydroxy-3-methyl-2-oxobutanoic acid <=> (R)-2,3-Dihydroxy-3-methylbutanoate. (R)-2,3-Dihydroxy-3-methylbutanoate + NADP+ <=> 3-Hydroxy-3-methyl-2-oxobutanoic acid + NADPH + H+ (R04440, EC 1.1.1.86). Catalysed by ketol-acid reductoisomerase: ilvC.
* Alternative to steps 2-3: (S)-2-Acetolactate => (R)-2,3-Dihydroxy-3-methylbutanoate. (R)-2,3-Dihydroxy-3-methylbutanoate + NADP+ <=> (S)-2-Acetolactate + NADPH + H+ (R04439, EC 1.1.1.86). Catalysed by ketol-acid reductoisomerase: ilvC.
4) (R)-2,3-Dihydroxy-3-methylbutanoate => 3-Methyl-2-oxobutanoic acid. (R)-2,3-Dihydroxy-3-methylbutanoate <=> 3-Methyl-2-oxobutanoic acid + H2O (R04441, EC 4.2.1.9). Catalysed by dihydroxy-acid dehydratase: ilvD (D4L85_13205).
5) 3-Methyl-2-oxobutanoic acid => L-Valine. L-Valine + 2-Oxoglutarate <=> 3-Methyl-2-oxobutanoic acid + L-Glutamate (R01214, EC 2.6.1.42). Catalysed by branched-chain amino acid aminotransferase: D4L85_04090, D4L85_13210, D4L85_04470, D4L85_05865, D4L85_33530.
6) New starting compound: 2-Oxobutanoate => (S)-2-Aceto-2-hydroxybutanoate. Pyruvate + 2-Oxobutanoate <=> (S)-2-Aceto-2-hydroxybutanoate + CO2 (R08648, EC 2.2.1.6). Catalysed by acetolactate synthase I/II/III large subunit: ilvB; acetolactate synthase I/III small subunit: D4L85_13195.
7) (S)-2-Aceto-2-hydroxybutanoate <=> (R)-3-Hydroxy-3-methyl-2-oxopentanoate (R05069, EC 1.1.1.86). Catalysed by ketol-acid reductoisomerase: ilvC.
8) (R)-3-Hydroxy-3-methyl-2-oxopentanoate <=> (R)-2,3-Dihydroxy-3-methylpentanoate. (R)-2,3-Dihydroxy-3-methylpentanoate + NADP+ <=> (R)-3-Hydroxy-3-methyl-2-oxopentanoate + NADPH + H+ (R05068, EC 1.1.1.86). Catalysed by ketol-acid reductoisomerase: ilvC.
9) (R)-2,3-Dihydroxy-3-methylpentanoate => (S)-3-Methyl-2-oxopentanoic acid. (R)-2,3-Dihydroxy-3-methylpentanoate <=> (S)-3-Methyl-2-oxopentanoic acid + H2O (R05070, EC 4.2.1.9). Catalysed by dihydroxy-acid dehydratase: ilvD.
10) (S)-3-Methyl-2-oxopentanoic acid => L-Isoleucine. L-Isoleucine + 2-Oxoglutarate <=> (S)-3-Methyl-2-oxopentanoic acid + L-Glutamate (R02199, EC 2.6.1.42). Catalysed by branched-chain amino acid aminotransferase: D4L85_04090, D4L85_13210, D4L85_04470, D4L85_05865, D4L85_33530.

[Reaction sequence 2]
1) 3-Methyl-2-oxobutanoic acid + Acetyl-CoA => alpha-Isopropylmalate. alpha-Isopropylmalate + CoA <=> Acetyl-CoA + 3-Methyl-2-oxobutanoic acid + H2O (R01213, EC 2.3.3.13). Catalysed by 2-isopropylmalate synthase: D4L85_05815.
2) alpha-Isopropylmalate <=> (2R,3S)-3-Isopropylmalate. alpha-Isopropylmalate <=> 2-Isopropylmaleate + H2O (R03968, EC 4.2.1.33). Catalysed by 3-isopropylmalate/(R)-2-methylmalate dehydratase large subunit: leuC (D4L85_05830); 3-isopropylmalate/(R)-2-methylmalate dehydratase small subunit: leuD (D4L85_05825). Then: (2R,3S)-3-Isopropylmalate <=> 2-Isopropylmaleate + H2O (R04001, EC 4.2.1.33). Catalysed by 3-isopropylmalate/(R)-2-methylmalate dehydratase large subunit: leuC; 3-isopropylmalate/(R)-2-methylmalate dehydratase small subunit: leuD.
3) (2R,3S)-3-Isopropylmalate => 4-Methyl-2-oxopentanoate. (2R,3S)-3-Isopropylmalate + NAD+ <=> (2S)-2-Isopropyl-3-oxosuccinate + NADH + H+ (R04426, EC 1.1.1.85). Catalysed by 3-isopropylmalate dehydrogenase: leuB (D4L85_05820). Then: 4-Methyl-2-oxopentanoate + CO2 <=> (2S)-2-Isopropyl-3-oxosuccinate (R01652). Non-enzymatic.

[Reaction sequence 3 (genes listed for only part of it)]
1) Pyruvate => (R)-2-Methylmalate. Reaction R07399. No gene is listed for this step.
2) (R)-2-Methylmalate => 2-Methylmaleate. (R)-2-Methylmalate <=> 2-Methylmaleate + H2O (R03896, EC 4.2.1.35). Catalysed by 3-isopropylmalate/(R)-2-methylmalate dehydratase large subunit: leuC; 3-isopropylmalate/(R)-2-methylmalate dehydratase small subunit: leuD.
3) 2-Methylmaleate => D-erythro-3-Methylmalate. 2-Methylmaleate + H2O <=> D-erythro-3-Methylmalate (R03898, EC 4.2.1.35). Catalysed by 3-isopropylmalate/(R)-2-methylmalate dehydratase large subunit: leuC; 3-isopropylmalate/(R)-2-methylmalate dehydratase small subunit: leuD.
4) D-erythro-3-Methylmalate => 2-Oxobutanoate. 2-Oxobutanoate + CO2 + NADH + H+ <=> D-erythro-3-Methylmalate + NAD+ (R00994, EC 1.1.1.85). Catalysed by 3-isopropylmalate dehydrogenase: leuB.

[Further reactions]
* L-Threonine => 2-Oxobutanoate. L-Threonine <=> 2-Oxobutanoate + Ammonia (R00996, EC 4.3.1.19). Catalysed by threonine dehydratase: D4L85_17890, D4L85_13185, D4L85_09475.
* 3-Methyl-2-oxobutanoic acid => L-Valine. L-Valine + H2O + NAD+ <=> 3-Methyl-2-oxobutanoic acid + Ammonia + NADH + H+ (R01434, EC 1.4.1.9). Catalysed by leucine dehydrogenase: D4L85_09535.
* (S)-3-Methyl-2-oxopentanoic acid => L-Isoleucine. L-Isoleucine + NAD+ + H2O <=> (S)-3-Methyl-2-oxopentanoic acid + Ammonia + NADH + H+ (R02196, EC 1.4.1.9). Catalysed by leucine dehydrogenase: D4L85_09535.
* L-Leucine <=> 4-Methyl-2-oxopentanoate. L-Leucine + H2O + NAD+ <=> 4-Methyl-2-oxopentanoate + Ammonia + NADH + H+ (R01088, EC 1.4.1.9). Catalysed by leucine dehydrogenase: D4L85_09535.
* L-Leucine <=> 4-Methyl-2-oxopentanoate. L-Leucine + 2-Oxoglutarate <=> 4-Methyl-2-oxopentanoate + L-Glutamate (R01090, EC 2.6.1.42). Catalysed by branched-chain amino acid aminotransferase: D4L85_04090, D4L85_13210, D4L85_04470, D4L85_05865, D4L85_33530.

Name of this pathway: Valine, leucine and isoleucine biosynthesis - Chryseolinea soli
KEGG pathway chk00290
Class: Metabolism > Amino acid metabolism

[Modules complete in this genome]
* Valine/isoleucine biosynthesis, pyruvate => valine / 2-oxobutanoate => isoleucine (M00019)
* Isoleucine biosynthesis, threonine => 2-oxobutanoate => isoleucine (M00570)
* Leucine biosynthesis, 2-oxoisovalerate => 2-oxoisocaproate (M00432)
